# Tmem232
Organism: Rattus norvegicus (translated from human by orthology)
Identifier: A0A0H2UHU7

Regulation collected from pathway and interaction resources:
- A0A0G2JSI8 regulates transcription of Tmem232 [HTRIdb; PMID 20610535]